UMP biosynthesis via salvage pathway in Halorubrum kocurii JCM 14978

Class: Pyrimidine metabolism. Proteins placed by automatic annotation (unreviewed entries).

Sub-pathway: UMP from uracil
Step 1 of 1: uracil phosphoribosyltransferase (EC 2.4.2.9). Genes: upp (C468_02240, M0PFI0)
  UMP + diphosphate = 5-phospho-alpha-D-ribose 1-diphosphate + uracil [RHEA:13017]

Sub-pathway: UMP from uridine
Step 1 of 1: uridine/cytidine kinase (EC 2.7.1.48). Genes: udk (C468_08741, M0P657)
  cytidine + ATP = CMP + ADP + H(+) [RHEA:24674]
  uridine + ATP = UMP + ADP + H(+) [RHEA:16825]
